Phosphatidylcholine biosynthesis in Bondarzewia mesenterica

Class: Phospholipid metabolism. Proteins placed by automatic annotation (unreviewed entries).

Member: phosphatidylethanolamine N-methyltransferase (EC 2.1.1.17). Genes: EW146_g1941 (A0A4S4M2Q9)
  a 1,2-diacyl-sn-glycero-3-phosphoethanolamine + S-adenosyl-L-methionine = a 1,2-diacyl-sn-glycero-3-phospho-N-methylethanolamine + S-adenosyl-L-homocysteine + H(+) [RHEA:11164]
Member: phosphatidyl-N-methylethanolamine N-methyltransferase (EC 2.1.1.71). Genes: EW146_g6889 (A0A4S4LM98)
  a 1,2-diacyl-sn-glycero-3-phospho-N-methylethanolamine + S-adenosyl-L-methionine = a 1,2-diacyl-sn-glycero-3-phospho-N,N-dimethylethanolamine + S-adenosyl-L-homocysteine + H(+) [RHEA:32735]
  a 1,2-diacyl-sn-glycero-3-phospho-N,N-dimethylethanolamine + S-adenosyl-L-methionine = a 1,2-diacyl-sn-glycero-3-phosphocholine + S-adenosyl-L-homocysteine + H(+) [RHEA:32739]
